# Protein modification > phosphorylation > STE protein kinase superfamily > protein kinase (MAP4K)

Organism: Populus trichocarpa
Source: MapMan bin assignment (PLAZA 5.0)

Genes assigned to this bin (11):
LOC18095556 LOC18098048 LOC18103373 LOC7455779 LOC7462833 LOC7467045 LOC7467530 LOC7468144 LOC7468949 LOC7487854 LOC7497515

Identifier: 18.4.2.3
Parent bin: Protein modification > phosphorylation > STE protein kinase superfamily
